Pathway: Glycolysis / Gluconeogenesis - Fidelibacter multiformis
KEGG pathway fml00010
Organism: Fidelibacter multiformis (Prokaryotes > Bacteria > Fidelibacterota > Fidelibacter)
The steps and any description are KEGG's general ones. This genome's genes are matched to them by orthology.
Only part of this genome's gene assignments is listed here.
Class: Metabolism > Carbohydrate metabolism

Glycolysis is the process of converting glucose into pyruvate and generating small amounts of ATP (energy) and NADH (reducing power). It is a central pathway that produces important precursor metabolites: six-carbon compounds of glucose-6P and fructose-6P and three-carbon compounds of glycerone-P, glyceraldehyde-3P, glycerate-3P, phosphoenolpyruvate, and pyruvate. Acetyl-CoA, another important precursor metabolite, is produced by oxidative decarboxylation of pyruvate. When the enzyme genes of this pathway are examined in completely sequenced genomes, the reaction steps of three-carbon compounds from glycerone-P to pyruvate form a conserved core module, which is found in almost all organisms and which sometimes contains operon structures in bacterial genomes. Gluconeogenesis is a synthesis pathway of glucose from noncarbohydrate precursors. It is essentially a reversal of glycolysis with minor variations of alternative paths.

## Pyruvate oxidation, pyruvate => acetyl-CoA (module M00307, complete in this genome)
1) Pyruvate + Thiamin diphosphate => 2-(alpha-Hydroxyethyl)thiamine diphosphate. Pyruvate + Thiamin diphosphate <=> 2-(alpha-Hydroxyethyl)thiamine diphosphate + CO2 (R00014, EC 1.2.4.1). Catalysed by pyruvate dehydrogenase E1 component subunit alpha: pdhA (FMIA91_11010); pyruvate dehydrogenase E1 component subunit beta: FMIA91_11000.
2) 2-(alpha-Hydroxyethyl)thiamine diphosphate + Enzyme N6-(lipoyl)lysine <=> [Dihydrolipoyllysine-residue acetyltransferase] S-acetyldihydrolipoyllysine + Thiamin diphosphate (R03270, EC 1.2.4.1). Catalysed by pyruvate dehydrogenase E1 component subunit alpha: pdhA; pyruvate dehydrogenase E1 component subunit beta: FMIA91_11000.
3) [Dihydrolipoyllysine-residue acetyltransferase] S-acetyldihydrolipoyllysine <=> Acetyl-CoA + Enzyme N6-(dihydrolipoyl)lysine. Acetyl-CoA + Enzyme N6-(dihydrolipoyl)lysine <=> CoA + [Dihydrolipoyllysine-residue acetyltransferase] S-acetyldihydrolipoyllysine (R02569, EC 2.3.1.12). Catalysed by pyruvate dehydrogenase E2 component (dihydrolipoyllysine-residue acetyltransferase): FMIA91_10990.
Alternative to steps 1-3: Pyruvate => Acetyl-CoA. Pyruvate + CoA + NAD+ <=> Acetyl-CoA + CO2 + NADH + H+ (R00209, EC 1.2.1.104). Catalysed by pyruvate dehydrogenase E1 component subunit alpha: pdhA; pyruvate dehydrogenase E1 component subunit beta: FMIA91_11000; dihydrolipoyl dehydrogenase: lpdA (FMIA91_10980); pyruvate dehydrogenase E2 component (dihydrolipoyllysine-residue acetyltransferase): FMIA91_10990. Alternatively: 2 Reduced ferredoxin + Acetyl-CoA + CO2 + 2 H+ <=> 2 Oxidized ferredoxin + Pyruvate + CoA (R01196, EC 1.2.7.1). Catalysed by pyruvate-ferredoxin/flavodoxin oxidoreductase: nifJ (FMIA91_10470). Alternatively: Pyruvate + CoA + Oxidized flavodoxin <=> Acetyl-CoA + CO2 + Reduced flavodoxin (R10866, EC 1.2.8.1). Catalysed by pyruvate-ferredoxin/flavodoxin oxidoreductase: nifJ.
4) Enzyme N6-(dihydrolipoyl)lysine <=> Enzyme N6-(lipoyl)lysine. Enzyme N6-(dihydrolipoyl)lysine + NAD+ <=> Enzyme N6-(lipoyl)lysine + NADH + H+ (R07618, EC 1.8.1.4). Catalysed by dihydrolipoyl dehydrogenase: lpdA.

## Glycolysis (Embden-Meyerhof pathway), glucose => pyruvate (module M00001, partly present)
1) alpha-D-Glucose => alpha-D-Glucose 6-phosphate. ATP + alpha-D-Glucose <=> ADP + alpha-D-Glucose 6-phosphate (R01786, EC 2.7.1.2). Catalysed by glucokinase: glcK (FMIA91_07670).
2) alpha-D-Glucose 6-phosphate <=> D-Fructose 6-phosphate. Reaction R13199.
3) D-Fructose 6-phosphate => D-Fructose 1,6-bisphosphate. Reaction R00756 or R05805.
4) D-Fructose 1,6-bisphosphate <=> Glycerone phosphate + D-Glyceraldehyde 3-phosphate (R01068, EC 4.1.2.13). Catalysed by fructose-bisphosphate aldolase, class II: fbaA (FMIA91_09350).
5) Glycerone phosphate <=> D-Glyceraldehyde 3-phosphate. D-Glyceraldehyde 3-phosphate <=> Glycerone phosphate (R01015, EC 5.3.1.1). Catalysed by triosephosphate isomerase (TIM): tpiA (FMIA91_06750).
6) D-Glyceraldehyde 3-phosphate <=> 3-Phospho-D-glyceroyl phosphate. D-Glyceraldehyde 3-phosphate + Orthophosphate + NAD+ <=> 3-Phospho-D-glyceroyl phosphate + NADH + H+ (R01061, EC 1.2.1.12). Catalysed by glyceraldehyde 3-phosphate dehydrogenase (phosphorylating): gap (FMIA91_12260).
7) 3-Phospho-D-glyceroyl phosphate <=> 3-Phospho-D-glycerate. Reaction R01512.
8) 3-Phospho-D-glycerate <=> 2-Phospho-D-glycerate. 2-Phospho-D-glycerate <=> 3-Phospho-D-glycerate (R01518, EC 5.4.2.12). Catalysed by 2,3-bisphosphoglycerate-independent phosphoglycerate mutase: gpmI (FMIA91_13000).
9) 2-Phospho-D-glycerate <=> Phosphoenolpyruvate. 2-Phospho-D-glycerate <=> Phosphoenolpyruvate + H2O (R00658, EC 4.2.1.11). Catalysed by enolase 1/2/3: eno (FMIA91_02870).
10) Phosphoenolpyruvate => Pyruvate. Reaction R00200.

## Further reactions
beta-D-Glucose => beta-D-Glucose 6-phosphate. ATP + beta-D-Glucose <=> ADP + beta-D-Glucose 6-phosphate (R01600, EC 2.7.1.2). Catalysed by glucokinase: glcK.
Pyruvate <=> Phosphoenolpyruvate. ATP + Pyruvate + Orthophosphate <=> AMP + Phosphoenolpyruvate + Diphosphate (R00206, EC 2.7.9.1). Catalysed by pyruvate, orthophosphate dikinase: ppdK (FMIA91_02150).
Ethanol <=> Acetaldehyde. Ethanol + NAD+ <=> Acetaldehyde + NADH + H+ (R00754, EC 1.1.1.1). Catalysed by alcohol dehydrogenase, propanol-preferring: FMIA91_02410.

## Modules complete in this genome
Pyruvate oxidation, pyruvate => acetyl-CoA (M00307)
